7-cyano-7-deazaguanine biosynthesis in Pradoshia eiseniae

Class: Purine metabolism. Proteins placed by automatic annotation (unreviewed entries).

Member: 6-carboxytetrahydropterin synthase (EC 4.1.2.50). Genes: CYL18_08755 (A0A2S7N044)
  7,8-dihydroneopterin 3'-triphosphate + H2O = 6-carboxy-5,6,7,8-tetrahydropterin + triphosphate + acetaldehyde + 2 H(+) [RHEA:27966]
Member: 7-carboxy-7-deazaguanine synthase (EC 4.3.99.3). Genes: queE (CYL18_08760, A0A2S7N066)
  6-carboxy-5,6,7,8-tetrahydropterin + H(+) = 7-carboxy-7-carbaguanine + NH4(+) [RHEA:27974]
Member: 7-cyano-7-deazaguanine synthase (EC 6.3.4.20). Genes: queC (CYL18_08765, A0A2S7N017)
  7-carboxy-7-carbaguanine + NH4(+) + 2 ATP = 7-cyano-7-carbaguanine + 2 AMP + 2 diphosphate + 2 H(+) [RHEA:27982]
